MapMan bin: Cellular respiration > oxidative phosphorylation > cytochrome c oxidase complex > core components > component COX6a
Species: Schrenkiella parvula
Database: MapMan bin assignment (PLAZA 5.0)
Identifier: 2.4.5.1.6
Parent bin: Cellular respiration > oxidative phosphorylation > cytochrome c oxidase complex > core components

Genes assigned to this bin (1):
- Sp7g35470
